Pseudomonas sp. 3-2

Carbohydrate-active enzymes of this genome, by CAZy family (locus or protein name [GenBank protein]).
Taxonomy ID: 2867408
Lineage: cellular organisms; Bacteria; Pseudomonadati; Pseudomonadota; Gammaproteobacteria; Pseudomonadales; Pseudomonadaceae; Pseudomonas; unclassified Pseudomonas
Glycoside Hydrolases (GH) in 35 proteins; GlycosylTransferases (GT) in 54 proteins; Polysaccharide Lyases (PL) in 2 proteins; Carbohydrate Esterases (CE) in 4 proteins; Auxiliary Activitys (AA) in 1 proteins; Carbohydrate-Binding Modules (CBM) in 10 proteins

GH3
  K3819_06705 (BglX) [QZD72547.1]
  K3819_19980 (NagZ) [QZD74149.1]
GH13
  K3819_14130 [QZD73933.1]
  K3819_14070 [QZD73921.1]
  K3819_14075 (TreS) [QZD73922.1]
GH15
  K3819_09745 [QZD73128.1]
GH16
  K3819_15410 [QZD74118.1]
GH17
  K3819_08260 [QZD72848.1]
GH17+GT2
  K3819_05635 [QZD72344.1]
GH18
  K3819_18265 [QZD69188.1]
GH19
  K3819_06070 [QZD72427.1]
GH23
  K3819_20045 [QZD69525.1]
  K3819_20760 [QZD69659.1]
  K3819_05160 (MltF) [QZD72253.1]
  K3819_11240 [QZD73398.1]
GH23+CBM50+CBM50
  K3819_12285 [QZD73601.1]
GH24
  K3819_19630 [QZD69448.1]
GH50
  K3819_06350 [QZD72479.1]
GH73
  K3819_07785 (FlgJ) [QZD72755.1]
GH77
  K3819_14135 (MalQ) [QZD73934.1]
GH102
  K3819_27110 [QZD70847.1]
GH103
  K3819_25505 (MltB) [QZD70545.1]
  K3819_25470 [QZD70539.1]
GH186
  K3819_01820 [QZD71620.1]
  K3819_05350 [QZD72290.1]
GHnc
  K3819_14570 [QZD68493.1]
  K3819_19860 [QZD69490.1]
  K3819_10470 [QZD74072.1]
  K3819_10490 [QZD73256.1]
  K3819_21385 (MltG) [QZD69782.1]
  K3819_25500 [QZD70544.1]
GT2
  K3819_15470 (ArnC) [QZD68655.1]
  K3819_20935 [QZD69694.1]
  K3819_15395 [QZD68642.1]
  K3819_20945 [QZD69696.1]
  K3819_20885 [QZD69684.1]
  K3819_07155 [QZD72633.1]
  K3819_02150 [QZD71684.1]
  K3819_00845 (PgaC) [QZD71434.1]
  K3819_04955 (Alg8) [QZD72212.1]
  K3819_01825 (MdoH) [QZD71621.1]
  K3819_07845 [QZD72767.1]
  K3819_14100 [QZD73927.1]
  K3819_11470 [QZD73444.1]
  K3819_11475 [QZD73445.1]
  K3819_02360 [QZD74024.1]
GT2+GT2+GT4
  K3819_07800 [QZD72758.1]
GT4
  K3819_15380 [QZD68639.1]
  K3819_22850 [QZD70051.1]
  K3819_19845 [QZD69487.1]
  K3819_15385 [QZD68640.1]
  K3819_02355 [QZD71724.1]
  K3819_29150 [QZD71237.1]
  K3819_06955 [QZD72595.1]
  K3819_29180 [QZD71243.1]
  K3819_02305 [QZD71714.1]
  K3819_29145 [QZD71236.1]
  K3819_29185 [QZD71244.1]
  K3819_02340 [QZD71721.1]
  K3819_29190 [QZD71245.1]
  K3819_04540 [QZD72130.1]
  K3819_11485 [QZD74076.1]
GT5
  K3819_14145 (GlgA) [QZD73936.1]
GT9
  K3819_02300 (WaaC) [QZD71713.1]
  K3819_02295 (WaaF) [QZD71712.1]
GT19
  K3819_05760 (LpxB) [QZD72367.1]
GT26
  K3819_15375 [QZD68638.1]
GT28
  K3819_23990 (MurG) [QZD70272.1]
GT30
  K3819_02420 (WaaA) [QZD71736.1]
GT35
  K3819_01690 [QZD71595.1]
GT44
  K3819_03055 [QZD71855.1]
GT51
  K3819_24610 (MrcB) [QZD70380.1]
  K3819_27415 (MtgA) [QZD70907.1]
  K3819_01975 [QZD71649.1]
GT83
  K3819_15485 (ArnT) [QZD68658.1]
GT104
  K3819_20660 (EarP) [QZD69639.1]
GT119
  K3819_23995 (FtsW) [QZD74173.1]
  K3819_25510 (RodA) [QZD74189.1]
GT121
  K3819_02365 [QZD71725.1]
  K3819_11480 [QZD73446.1]
GTnc
  K3819_14620 [QZD68503.1]
  K3819_20875 [QZD69682.1]
  K3819_07870 (PseG) [QZD72772.1]
PL5
  K3819_04925 [QZD72206.1]
PL7
  K3819_27040 [QZD70833.1]
CE4
  K3819_09070 (PuuE) [QZD73001.1]
CE4+GH153
  K3819_00840 (PgaB) [QZD71433.1]
CE9
  K3819_05190 (NagA) [QZD72259.1]
CE11
  K3819_23960 (LpxC) [QZD70266.1]
AA10
  K3819_18270 [QZD69189.1]
CBM20
  K3819_17540 [QZD69047.1]
CBM48+GH13
  K3819_14140 (TreZ) [QZD73935.1]
  K3819_14120 (GlgX) [QZD73931.1]
  K3819_14080 (GlgB) [QZD73923.1]
CBM50
  K3819_05845 [QZD72382.1]
  K3819_00090 [QZD71290.1]
  K3819_05430 [QZD72305.1]
  K3819_01360 (LysM) [QZD71533.1]
  K3819_02590 [QZD74026.1]